A KEGG organism pathway
Organism: Clostridium drakei (Prokaryotes > Bacteria > Clostridia > Clostridium)
Genes are placed on KEGG's reference pathway by orthology. The organism may not use every step.

Reaction sequence 1 (genes listed for only part of it)
Step 1: Pyruvate + Thiamin diphosphate => 2-(alpha-Hydroxyethyl)thiamine diphosphate. Reaction R00014. No gene is listed for this step.
Step 2: 2-(alpha-Hydroxyethyl)thiamine diphosphate + Enzyme N6-(lipoyl)lysine => [Dihydrolipoyllysine-residue acetyltransferase] S-acetyldihydrolipoyllysine + Thiamin diphosphate. Reaction R03270. No gene is listed for this step.
Step 3: [Dihydrolipoyllysine-residue acetyltransferase] S-acetyldihydrolipoyllysine <=> Acetyl-CoA + Enzyme N6-(dihydrolipoyl)lysine. Acetyl-CoA + Enzyme N6-(dihydrolipoyl)lysine <=> CoA + [Dihydrolipoyllysine-residue acetyltransferase] S-acetyldihydrolipoyllysine (R02569, EC 2.3.1.12). Catalysed by pyruvate dehydrogenase E2 component (dihydrolipoyllysine-residue acetyltransferase): B9W14_03415.
Alternative to steps 1-3: Pyruvate => Acetyl-CoA. Pyruvate + CoA + NAD+ <=> Acetyl-CoA + CO2 + NADH + H+ (R00209, EC 1.2.1.104). Catalysed by dihydrolipoyl dehydrogenase: B9W14_22275; pyruvate dehydrogenase E2 component (dihydrolipoyllysine-residue acetyltransferase): B9W14_03415. Alternatively: 2 Reduced ferredoxin + Acetyl-CoA + CO2 + 2 H+ <=> 2 Oxidized ferredoxin + Pyruvate + CoA (R01196, EC 1.2.7.1, 1.2.7.11). Catalysed by pyruvate ferredoxin oxidoreductase alpha subunit: porA (B9W14_09020), B9W14_07010; pyruvate ferredoxin oxidoreductase beta subunit: B9W14_09025, B9W14_07015; pyruvate ferredoxin oxidoreductase delta subunit: B9W14_09015, B9W14_07005; pyruvate ferredoxin oxidoreductase gamma subunit: B9W14_09010, B9W14_07000; 2-oxoglutarate/2-oxoacid ferredoxin oxidoreductase subunit alpha: B9W14_23285, B9W14_19660, B9W14_07745, B9W14_12125; 2-oxoglutarate/2-oxoacid ferredoxin oxidoreductase subunit beta: B9W14_23280, B9W14_19655, B9W14_07750, B9W14_12120; pyruvate-ferredoxin/flavodoxin oxidoreductase: B9W14_12075, B9W14_03835. Alternatively: Pyruvate + CoA + Oxidized flavodoxin <=> Acetyl-CoA + CO2 + Reduced flavodoxin (R10866, EC 1.2.8.1). Catalysed by pyruvate-ferredoxin/flavodoxin oxidoreductase: B9W14_12075, B9W14_03835.
Step 4: Enzyme N6-(dihydrolipoyl)lysine <=> Enzyme N6-(lipoyl)lysine. Enzyme N6-(dihydrolipoyl)lysine + NAD+ <=> Enzyme N6-(lipoyl)lysine + NADH + H+ (R07618, EC 1.8.1.4). Catalysed by dihydrolipoyl dehydrogenase: B9W14_22275.

Reaction sequence 2
Step 1: Acetyl-CoA <=> Acetyl phosphate. Acetyl-CoA + Orthophosphate <=> CoA + Acetyl phosphate (R00230, EC 2.3.1.8). Catalysed by phosphate acetyltransferase: B9W14_05445; putative phosphotransacetylase: B9W14_18845, B9W14_11220, B9W14_22515.
Step 2: Acetyl phosphate <=> Acetate. ATP + Acetate <=> ADP + Acetyl phosphate (R00315, EC 2.7.2.1). Catalysed by acetate kinase: B9W14_05450.

Further reactions
Pyruvate <=> Phosphoenolpyruvate. ATP + Pyruvate + Orthophosphate <=> AMP + Phosphoenolpyruvate + Diphosphate (R00206, EC 2.7.9.1). Catalysed by pyruvate, orthophosphate dikinase: B9W14_10600, B9W14_09300, B9W14_02085.
Phosphoenolpyruvate => Pyruvate. ATP + Pyruvate <=> ADP + Phosphoenolpyruvate (R00200, EC 2.7.1.40). Catalysed by pyruvate kinase: B9W14_22995.
Acetyl phosphate => Acetate. Acetyl phosphate + H2O <=> Acetate + Orthophosphate (R00317, EC 3.6.1.7). Catalysed by acylphosphatase: B9W14_12345.
Acetate <=> Acetyl-CoA. ATP + Acetate + CoA <=> ADP + Acetyl-CoA + Orthophosphate (R00229, EC 6.2.1.13). Catalysed by acetate---CoA ligase (ADP-forming): B9W14_07760.
Acetyl-CoA + Formate <=> Pyruvate. Acetyl-CoA + Formate <=> CoA + Pyruvate (R00212, EC 2.3.1.54). Catalysed by formate C-acetyltransferase: B9W14_19205, B9W14_21535.
Acetyl-CoA => Acetoacetyl-CoA. 2 Acetyl-CoA <=> CoA + Acetoacetyl-CoA (R00238, EC 2.3.1.9). Catalysed by acetyl-CoA C-acetyltransferase: B9W14_22460, B9W14_06725, B9W14_01135, B9W14_06505.
(S)-Malate <=> Pyruvate. (S)-Malate + NAD+ <=> Pyruvate + CO2 + NADH + H+ (R00214, EC 1.1.1.38). Catalysed by malate dehydrogenase (oxaloacetate-decarboxylating): B9W14_00280, B9W14_15670, B9W14_16600.
Pyruvate => Oxaloacetate. ATP + Pyruvate + HCO3- <=> ADP + Orthophosphate + Oxaloacetate (R00344, EC 6.4.1.1). Catalysed by pyruvate carboxylase: B9W14_22180.
Acetate <=> Acetyl-CoA. Succinyl-CoA + Acetate <=> Acetyl-CoA + Succinate (R10343, EC 2.8.3.18). Catalysed by succinyl-CoA:acetate CoA-transferase: B9W14_18775.
Acetyl-CoA => Malonyl-CoA. ATP + Acetyl-CoA + HCO3- <=> ADP + Orthophosphate + Malonyl-CoA (R00742, EC 6.4.1.2). Catalysed by acetyl-CoA carboxylase, biotin carboxylase subunit: B9W14_24240; acetyl-CoA carboxylase biotin carboxyl carrier protein: B9W14_24250.
Acetyl-CoA <=> Acetate. Acetyl-CoA + Propanoate <=> Acetate + Propanoyl-CoA (R00928, EC 2.8.3.1). Catalysed by propionate CoA-transferase: B9W14_06710, B9W14_06535.
Acetyl-CoA => alpha-Isopropylmalate. alpha-Isopropylmalate + CoA <=> Acetyl-CoA + 3-Methyl-2-oxobutanoic acid + H2O (R01213, EC 2.3.3.13). Catalysed by 2-isopropylmalate synthase: B9W14_10720.
(R)-Lactate => Pyruvate. (R)-Lactate + 2 NAD+ + 2 Reduced ferredoxin <=> Pyruvate + 2 NADH + 2 Oxidized ferredoxin (R13049, EC 1.1.1.436). Catalysed by lactate dehydrogenase (NAD+,ferredoxin) subunit LctD: B9W14_15575, B9W14_07280; lactate dehydrogenase (NAD+,ferredoxin) subunit LctC: B9W14_07275; lactate dehydrogenase (NAD+,ferredoxin) subunit LctB: B9W14_07270.
Oxaloacetate <=> Phosphoenolpyruvate. ATP + Oxaloacetate <=> ADP + Phosphoenolpyruvate + CO2 (R00341, EC 4.1.1.49). Catalysed by phosphoenolpyruvate carboxykinase (ATP): B9W14_01175.
Phosphoenolpyruvate => Pyruvate. Nucleoside triphosphate + Pyruvate <=> NDP + Phosphoenolpyruvate (R02320, EC 2.7.1.40). Catalysed by pyruvate kinase: B9W14_22995.
(S)-Malate <=> Fumarate. (S)-Malate <=> Fumarate + H2O (R01082, EC 4.2.1.2). Catalysed by fumarate hydratase subunit alpha: B9W14_23395; fumarate hydratase subunit beta: B9W14_23390.
(S)-Lactate => Pyruvate. (S)-Lactate + 2 Ferricytochrome c <=> Pyruvate + 2 Ferrocytochrome c + 2 H+ (R00196, EC 1.1.2.3). Catalysed by L-lactate dehydrogenase (cytochrome): B9W14_18260.
(S)-Lactate <=> Pyruvate. (S)-Lactate + NAD+ <=> Pyruvate + NADH + H+ (R00703, EC 1.1.1.27). Catalysed by L-lactate dehydrogenase: B9W14_13395, B9W14_04735.
(S)-Lactate <=> (R)-Lactate (R01450, EC 5.1.2.1). Catalysed by lactate racemase: B9W14_07265, B9W14_12925, B9W14_17625.
(S)-Lactate => Pyruvate. (S)-Lactate + 2 NAD+ + 2 Reduced ferredoxin <=> Pyruvate + 2 NADH + 2 Oxidized ferredoxin (R13050, EC 1.1.1.436). Catalysed by lactate dehydrogenase (NAD+,ferredoxin) subunit LctD: B9W14_15575, B9W14_07280; lactate dehydrogenase (NAD+,ferredoxin) subunit LctC: B9W14_07275; lactate dehydrogenase (NAD+,ferredoxin) subunit LctB: B9W14_07270.
Acetaldehyde <=> Acetyl-CoA. Acetaldehyde + CoA + NAD+ <=> Acetyl-CoA + NADH + H+ (R00228, EC 1.2.1.10). Catalysed by acetaldehyde dehydrogenase (acetylating): B9W14_22520, B9W14_11205; acetaldehyde dehydrogenase / alcohol dehydrogenase: B9W14_18215, B9W14_12495.
Ethanol <=> Acetaldehyde. Ethanol + NAD+ <=> Acetaldehyde + NADH + H+ (R00754, EC 1.1.1.1). Catalysed by acetaldehyde dehydrogenase / alcohol dehydrogenase: B9W14_18215, B9W14_12495.
(R)-S-Lactoylglutathione => (R)-Lactate. (R)-S-Lactoylglutathione + H2O <=> Glutathione + (R)-Lactate (R01736, EC 3.1.2.6). Catalysed by hydroxyacylglutathione hydrolase: B9W14_20710, B9W14_14750.
Methylglyoxal <=> (S)-Lactaldehyde. (S)-Lactaldehyde + NADP+ <=> Methylglyoxal + NADPH + H+ (R02260, EC 1.1.1.283). Catalysed by methylglyoxal/glyoxal reductase: B9W14_18285.
(R)-S-Lactoylglutathione <=> Methylglyoxal. (R)-S-Lactoylglutathione <=> Glutathione + Methylglyoxal (R02530, EC 4.4.1.5). Catalysed by lactoylglutathione lyase: B9W14_17720, B9W14_08745.

Name of this pathway: Pyruvate metabolism - Clostridium drakei
KEGG pathway cdrk00620
Class: Metabolism > Carbohydrate metabolism

Modules complete in this genome
Phosphate acetyltransferase-acetate kinase pathway, acetyl-CoA => acetate (M00579)
Pyruvate oxidation, pyruvate => acetyl-CoA (M00307)
